# Protein homeostasis > ubiquitin-proteasome system > 26S proteasome > 19S regulatory particle

Organism: Olea europaea
Source: MapMan bin assignment (PLAZA 5.0)

Protein homeostasis > ubiquitin-proteasome system > 26S proteasome > 19S regulatory particle > ATPase components (17):
- Oeu012120.2
- Oeu011395.1
- Oeu015231.1
- Oeu015451.1
- Oeu026937.1
- Oeu041623.1
- Oeu022883.1
- Oeu053413.1
- Oeu018515.1
- Oeu015913.1
- Oeu043343.1
- Oeu046143.1
- Oeu052303.1
- Oeu019514.1
- Oeu058870.1
- Oeu030101.1
- Oeu017261.1

Protein homeostasis > ubiquitin-proteasome system > 26S proteasome > 19S regulatory particle > non-ATPase components (28):
Oeu001471.1, Oeu006691.1, Oeu006728.1, Oeu007451.1, Oeu009553.2, Oeu009980.1, Oeu011575.1, Oeu016909.1, Oeu018377.2, Oeu019917.1, Oeu021171.1, Oeu023160.1, Oeu023473.1, Oeu027878.2, Oeu028349.2, Oeu028820.1, Oeu028972.1, Oeu033323.1, Oeu036078.1, Oeu041397.1, Oeu044839.1, Oeu045486.2, Oeu054763.3, Oeu055020.1, Oeu057288.1,
Oeu057289.1, Oeu060625.3, Oeu061771.2

Identifier: 19.2.5.2
Parent bin: Protein homeostasis > ubiquitin-proteasome system > 26S proteasome
Child terms with annotated genes: Protein homeostasis > ubiquitin-proteasome system > 26S proteasome > 19S regulatory particle > ATPase components (17); Protein homeostasis > ubiquitin-proteasome system > 26S proteasome > 19S regulatory particle > non-ATPase components (28)
